Basal transcription factors - Contarinia nasturtii (swede midge)
KEGG pathway cns03022
Organism: Contarinia nasturtii (swede midge) (Eukaryotes > Animals > Insects > Diptera)
Genes are placed on KEGG's reference pathway by orthology. The organism may not use every step.
Class: Genetic Information Processing > Transcription

Genes
TfIIA-L (116344656): transcription initiation factor IIA subunit 1 [K03122]
TfIIA-S (116338448): transcription initiation factor IIA subunit 2 [K03123]
TfIIB (116336932): transcription initiation factor IIB [K03124]
116336676: transcription initiation factor IIB-like [K03124]
Trf2 (116347531): uncharacterized protein LOC116347531 [K03120]
Tbp (116341423): TATA-box-binding protein [K03120]
116343480: TBP-related factor [K03120]
Taf1 (116349599): transcription initiation factor TFIID subunit 1 [K03125; EC 2.3.1.48, 2.7.11.1]
Taf2 (116337708): transcription initiation factor TFIID subunit 2 [K03128]
116340924: transcription initiation factor TFIID subunit 7-like [K03132]
116341602: transcription initiation factor TFIID subunit 7-like [K03132]
Taf8 (116349091): transcription initiation factor TFIID subunit 8 [K14649]
Taf3 (116345002): transcription initiation factor TFIID subunit 3 isoform X1 [K14650]
Taf10 (116346615): transcription initiation factor TFIID subunit 10 [K03134]
wda (116338864): uncharacterized protein LOC116338864 [K03130]
Taf5 (116340021): transcription initiation factor TFIID subunit 5 [K03130]
Taf4 (116338590): transcription initiation factor TFIID subunit 4 isoform X1 [K03129]
Taf12 (116342298): transcription initiation factor TFIID subunit 12 [K03126]
116348761: transcription initiation factor TFIID subunit 6-like [K03131]
116348917: transcription initiation factor TFIID subunit 6-like [K03131]
Taf9 (116342804): transcription initiation factor TFIID subunit 9 [K03133]
Taf11 (116339170): transcription initiation factor TFIID subunit 11 [K03135]
Taf13 (116341034): transcription initiation factor TFIID subunit 13 [K03127]
TfIIEalpha (116340940): general transcription factor IIE subunit 1 [K03136]
TfIIEbeta (116345939): general transcription factor IIE subunit 2 [K03137]
TfIIFalpha (116349145): general transcription factor IIF subunit 1 [K03138]
TfIIFbeta (116339434): general transcription factor IIF subunit 2 [K03139; EC 5.6.2.-]
Tfb1 (116349376): general transcription factor IIH subunit 1 [K03141]
Ssl1 (116337343): general transcription factor IIH subunit 2 [K03142]
Tfb4 (116338312): general transcription factor IIH subunit 3 [K03143]
mrn (116343849): general transcription factor IIH subunit 4 [K03144]
hay (116346076): general transcription and DNA repair factor IIH helicase subunit XPB [K10843; EC 5.6.2.4]
Xpd (116339654): general transcription and DNA repair factor IIH helicase subunit XPD [K10844; EC 5.6.2.3]
Tfb5 (116343863): general transcription factor IIH subunit 5 [K10845]
Cdk7 (116350869): cyclin-dependent kinase 7 [K02202; EC 2.7.11.22, 2.7.11.23]
116351194: cyclin-dependent kinase 5 homolog [K02202; EC 2.7.11.22, 2.7.11.23]
Mat1 (116338605): CDK-activating kinase assembly factor MAT1 [K10842]
CycH (116349607): cyclin-H [K06634]
